Lipoprotein biosynthesis (N-acyl transfer) in Oceanisphaera avium

Class: Protein modification. Proteins placed by automatic annotation (unreviewed entries).

Member: apolipoprotein N-acyltransferase (EC 2.3.1.269). Genes: lnt (CBP12_06315, A0A1Y0CWY1)
  N-terminal S-1,2-diacyl-sn-glyceryl-L-cysteinyl-[lipoprotein] + a glycerophospholipid = N-acyl-S-1,2-diacyl-sn-glyceryl-L-cysteinyl-[lipoprotein] + a 2-acyl-sn-glycero-3-phospholipid + H(+) [RHEA:48228]
